CTP biosynthesis via de novo pathway in Dickeya chrysanthemi Ech1591

Class: Pyrimidine metabolism. Proteins placed by automatic annotation (unreviewed entries).

Sub-pathway: UDP from UMP (UMPK route)
Step 1 of 1: UMP kinase (EC 2.7.4.22). Genes: pyrH (Dd1591_3163, C6CET0)
  UMP + ATP = UDP + ADP [RHEA:24400]

Sub-pathway: CTP from UDP
Step 2 of 2: CTP synthase (glutamine hydrolyzing) (EC 6.3.4.2). Genes: pyrG (Dd1591_0817, C6CLQ9)
  UTP + L-glutamine + ATP + H2O = CTP + L-glutamate + ADP + phosphate + 2 H(+) [RHEA:26426]
  L-glutamine + H2O = L-glutamate + NH4(+) [RHEA:15889]
  UTP + NH4(+) + ATP = CTP + ADP + phosphate + 2 H(+) [RHEA:16597]
